Organism: Pyxidicoccus fallax. Proteins placed by automatic annotation (unreviewed entries).

Other members. Genes: pdxH (HG543_08030, A0A848L8B5)

Pathway: pyridoxal 5'-phosphate salvage (cofactor metabolism) in Pyxidicoccus fallax.
